IMP biosynthesis via salvage pathway in Heliocybe sulcata

Class: Purine metabolism. Proteins placed by automatic annotation (unreviewed entries).

Other members. Genes: OE88DRAFT_1657264 (A0A5C3N5P5)
